Cellular respiration > oxidative phosphorylation > NADH dehydrogenase complex
Petunia axillaris, MapMan bin assignment (PLAZA 5.0)

Identifier: 2.4.1
Parent bin: Cellular respiration > oxidative phosphorylation
Child terms with annotated genes: Cellular respiration > oxidative phosphorylation > NADH dehydrogenase complex > module N (electron input) (4); Cellular respiration > oxidative phosphorylation > NADH dehydrogenase complex > module Q (electron output) (4); Cellular respiration > oxidative phosphorylation > NADH dehydrogenase complex > module P (proton translocation) (4); Cellular respiration > oxidative phosphorylation > NADH dehydrogenase complex > non-core modules (39); Cellular respiration > oxidative phosphorylation > NADH dehydrogenase complex > assembly (1)

Cellular respiration > oxidative phosphorylation > NADH dehydrogenase complex > module N (electron input) (4):
Peaxi162Scf00049g02221, Peaxi162Scf00128g01017, Peaxi162Scf00449g00825, Peaxi162Scf00464g00325

Cellular respiration > oxidative phosphorylation > NADH dehydrogenase complex > module Q (electron output) (4):
Peaxi162Scf00016g00727, Peaxi162Scf00038g01323, Peaxi162Scf00136g00619, Peaxi162Scf00247g00614

Cellular respiration > oxidative phosphorylation > NADH dehydrogenase complex > module P (proton translocation) (4):
Peaxi162Scf00456g00029, Peaxi162Scf00456g00032, Peaxi162Scf00588g00111, Peaxi162Scf00625g00027

Cellular respiration > oxidative phosphorylation > NADH dehydrogenase complex > non-core modules (39):
Peaxi162Scf00204g00039 Peaxi162Scf00634g00116 Peaxi162Scf00991g00013 Peaxi162Scf00089g00122 Peaxi162Scf00548g00317 Peaxi162Scf00320g00055 Peaxi162Scf01042g00115 Peaxi162Scf00140g00015 Peaxi162Scf00716g00037 Peaxi162Scf00991g00114 Peaxi162Scf00745g00854 Peaxi162Scf00700g00728 Peaxi162Scf00203g01320 Peaxi162Scf00038g00014 Peaxi162Scf00194g01021 Peaxi162Scf00025g00059 Peaxi162Scf00002g01216 Peaxi162Scf00589g00224 Peaxi162Scf00345g00122 Peaxi162Scf00285g00014 Peaxi162Scf00444g00034 Peaxi162Scf00040g00023 Peaxi162Scf00679g00133 Peaxi162Scf01969g00020 Peaxi162Scf00016g00038
Peaxi162Scf00047g01619 Peaxi162Scf00406g00069 Peaxi162Scf00285g00824 Peaxi162Scf00166g00046 Peaxi162Scf00915g00031 Peaxi162Scf00620g00918 Peaxi162Scf00062g02216 Peaxi162Scf00043g00251 Peaxi162Scf00133g00723 Peaxi162Scf00906g00224 Peaxi162Scf00366g00626 Peaxi162Scf00757g00422 Peaxi162Scf00008g03415 Peaxi162Scf00955g00216

Cellular respiration > oxidative phosphorylation > NADH dehydrogenase complex > assembly (1):
Peaxi162Scf00174g00075
